EMBL GEMs Alicyclobacillus acidocaldarius subsp acidocaldarius DSM 446: Lysine biosynthesis
Organism: Alicyclobacillus acidocaldarius subsp acidocaldarius DSM 446
3 reactions and 2 genes.
The model file names no subsystems; reactions are grouped by the subsystem or pathway that their identifiers have in BiGG, VMH, KEGG or MetaCyc, so a group may be only a fragment of its pathway.

- Acetyl-CoA + H2O + 2,3,4,5-Tetrahydrodipicolinate -> Coenzyme A + N-Acetyl-L-2-amino-6-oxopimelate in the cytosol. L-2,3,4,5-tetrahydrodipicolinate N2-acetyltransferase (EC 2.3.1.89), encoded by WP_081442631.1.
- L-Glutamate + N-Acetyl-L-2-amino-6-oxopimelate <-> 2-Oxoglutarate + N6-Acetyl-LL-2,6-diaminoheptanedioate in the cytosol. E N-acetyl-L,L-diaminopimelate aminotransferase (EC 2.6.1.-), encoded by WP_012810595.1.
- H2O + N6-Acetyl-LL-2,6-diaminoheptanedioate <-> LL-2,6-Diaminoheptanedioate + Acetate in the cytosol. N-acetyl-L,L-diaminopimelate deacetylase (EC 3.5.1.47), no gene assigned.